L-alanine degradation via dehydrogenase pathway in Mycobacterium gordonae

Class: Amino-acid degradation. Proteins placed by automatic annotation (unreviewed entries).

Sub-pathway: NH(3) and pyruvate from L-alanine
Step 1 of 1: alanine dehydrogenase (EC 1.4.1.1). Genes: AWC08_10140 (A0A1X1VA82)
  L-alanine + NAD(+) + H2O = pyruvate + NH4(+) + NADH + H(+) [RHEA:18405]
